Urate degradation in Exophiala oligosperma

Class: Purine metabolism. Proteins placed by automatic annotation (unreviewed entries).

Sub-pathway: (S)-allantoin from urate
Step 1 of 3: factor independent urate hydroxylase (EC 1.7.3.3). Genes: PV06_00494 (A0A0D2DZ16)
  urate + O2 + H2O = 5-hydroxyisourate + H2O2 [RHEA:21368]
